A KEGG organism pathway
Organism: Emticicia sp. 21SJ11W-3 (Prokaryotes > Bacteria > Bacteroidota > Emticicia)
Derived from the reference map by orthology, which does not show that the pathway is active here.

[Reactions]
- 1D-myo-Inositol 3-phosphate => myo-Inositol. 1D-myo-Inositol 3-phosphate + H2O <=> myo-Inositol + Orthophosphate (R01187, EC 3.1.3.25). Catalysed by myo-inositol-1(or 4)-monophosphatase: MB380_09150.
- 1-Phosphatidyl-D-myo-inositol => Inositol 1-phosphate. 1-Phosphatidyl-D-myo-inositol + H2O <=> Inositol 1-phosphate + 1,2-Diacyl-sn-glycerol (R03332, EC 3.1.4.3). Catalysed by phospholipase C: MB380_14735.
- Inositol 1-phosphate => myo-Inositol. Inositol 1-phosphate + H2O <=> myo-Inositol + Orthophosphate (R01185, EC 3.1.3.25). Catalysed by myo-inositol-1(or 4)-monophosphatase: MB380_09150.
- myo-Inositol <=> 2,4,6/3,5-Pentahydroxycyclohexanone. myo-Inositol + NAD+ <=> 2,4,6/3,5-Pentahydroxycyclohexanone + NADH + H+ (R01183, EC 1.1.1.18). Catalysed by myo-inositol 2-dehydrogenase / D-chiro-inositol 1-dehydrogenase: iolG (MB380_07845).
- 2,4,6/3,5-Pentahydroxycyclohexanone <=> 3D-3,5/4-Trihydroxycyclohexane-1,2-dione. 2,4,6/3,5-Pentahydroxycyclohexanone <=> 3D-3,5/4-Trihydroxycyclohexane-1,2-dione + H2O (R02782, EC 4.2.1.44). Catalysed by inosose dehydratase: iolE (MB380_07825), MB380_20970.
- 3D-3,5/4-Trihydroxycyclohexane-1,2-dione => 5-Deoxy-D-glucuronate. 3D-3,5/4-Trihydroxycyclohexane-1,2-dione + H2O <=> 5-Deoxy-D-glucuronate (R08603, EC 3.7.1.22). Catalysed by 3D-(3,5/4)-trihydroxycyclohexane-1,2-dione acylhydrolase (decyclizing): iolD (MB380_07830).
- 5-Deoxy-D-glucuronate <=> 2-Deoxy-5-keto-D-gluconic acid (R08503, EC 5.3.1.30). Catalysed by 5-deoxy-glucuronate isomerase: iolB (MB380_07860).
- 2-Deoxy-5-keto-D-gluconic acid => 2-Deoxy-5-keto-D-gluconic acid 6-phosphate. 2-Deoxy-5-keto-D-gluconic acid + ATP <=> 2-Deoxy-5-keto-D-gluconic acid 6-phosphate + ADP (R05661, EC 2.7.1.92). Catalysed by 5-dehydro-2-deoxygluconokinase: iolC (MB380_07855).
- 3-Oxopropanoate => Acetyl-CoA. 3-Oxopropanoate + CoA + NAD+ <=> Acetyl-CoA + CO2 + NADH + H+ (R00705, EC 1.2.1.18, 1.2.1.27). Catalysed by malonate-semialdehyde dehydrogenase (acetylating) / methylmalonate-semialdehyde dehydrogenase: MB380_07850.
- 3-Oxopropanoate => Acetyl-CoA. 3-Oxopropanoate + CoA + NADP+ <=> Acetyl-CoA + CO2 + NADPH + H+ (R00706, EC 1.2.1.18). Catalysed by malonate-semialdehyde dehydrogenase (acetylating) / methylmalonate-semialdehyde dehydrogenase: MB380_07850.
- Glycerone phosphate => D-Glyceraldehyde 3-phosphate. D-Glyceraldehyde 3-phosphate <=> Glycerone phosphate (R01015, EC 5.3.1.1). Catalysed by triosephosphate isomerase (TIM): tpiA (MB380_00320).
- myo-Inositol 4-phosphate => myo-Inositol. myo-Inositol 4-phosphate + H2O <=> myo-Inositol + Orthophosphate (R01186, EC 3.1.3.25). Catalysed by myo-inositol-1(or 4)-monophosphatase: MB380_09150.
- Phytic acid => D-myo-Inositol 1,2,4,5,6-pentakisphosphate. Phytic acid + H2O <=> D-myo-Inositol 1,2,4,5,6-pentakisphosphate + Orthophosphate (R03371, EC 3.1.3.8). Catalysed by 3-phytase: MB380_02760.
- 1D-chiro-Inositol <=> 1-Keto-D-chiro-inositol. 1D-chiro-Inositol + NAD+ <=> 1-Keto-D-chiro-inositol + NADH + H+ (R09951, EC 1.1.1.369). Catalysed by myo-inositol 2-dehydrogenase / D-chiro-inositol 1-dehydrogenase: iolG.

Name of this pathway: Inositol phosphate metabolism - Emticicia sp. 21SJ11W-3
KEGG pathway emz00562
Class: Metabolism > Carbohydrate metabolism
